FMN biosynthesis in Prosthecochloris vibrioformis

Class: Cofactor biosynthesis. Proteins placed by automatic annotation (unreviewed entries).

Sub-pathway: FMN from riboflavin (ATP route)
Step 1 of 1: riboflavin kinase (EC 2.7.1.26); FAD synthase (EC 2.7.7.2). Genes: FGF68_05990 (A0A5C4S094)
  riboflavin + ATP = FMN + ADP + H(+) [RHEA:14357]
  FMN + ATP + H(+) = FAD + diphosphate [RHEA:17237]
